# Pten
Organism: Mus musculus (translated from human by orthology)
Evidence: text mining, prediction, high-throughput screens or automatic expansion of pathway diagrams; not curated as such by hand
Identifier: O08586
Protein name: Phosphatidylinositol 3,4,5-trisphosphate 3-phosphatase and dual-specificity protein phosphatase PTEN

Text-mined or predicted regulation:
1. Csnk1d (Casein kinase I isoform delta) acts on Pten [REACH; PMID 18262492]
2. Csnk1e acts on Pten [REACH; PMID 18262492]
3. Lep (Leptin) acts on Pten [REACH, RLIMS-P, Sparser; PMID 19208634]
4. Lipg (Endothelial lipase) acts on Pten [REACH; PMID 29234703]
5. Mtor (Serine/threonine-protein kinase mTOR) acts on Pten [REACH; PMID 33039560]
6. Ptgs2 (Prostaglandin G/H synthase 2) acts on Pten [REACH; PMID 20854947]
7. Ptp4a2 (Protein tyrosine phosphatase type IVA 2) acts on Pten [REACH; PMID 32788364]
8. Apex1 (DNA repair nuclease/redox regulator APEX1) induces transcription of Pten [ExTRI; PMID 17479230, 18324520]
9. Dnmt1 (DNA (cytosine-5)-methyltransferase 1) induces transcription of Pten [ExTRI; PMID 19339266, 21229291]
10. Hif1a (Hypoxia-inducible factor 1-alpha) induces transcription of Pten [ExTRI; PMID 18340011, 19648120]
11. Epas1 (Endothelial PAS domain-containing protein 1) induces transcription of Pten [ExTRI; PMID 19483472]
12. Gli2 (Transcription activator GLI2) represses transcription of Pten [TFactS, DoRothEA confidence D; PMID 14691458]
13. Grhl3 (Grainyhead-like protein 3 homolog) induces transcription of Pten [ExTRI; PMID 23264848]
14. Hnf4a (Hepatocyte nuclear factor 4-alpha) induces transcription of Pten [ExTRI, PAZAR, DoRothEA confidence D; PMID 11402061]
15. Hoxa9 (Homeobox protein Hox-A9) induces transcription of Pten [ExTRI; PMID 22934838]
16. Id1 (DNA-binding protein inhibitor ID-1) induces transcription of Pten [ExTRI; PMID 19079342]
17. Kat7 (Histone acetyltransferase KAT7) induces transcription of Pten [ExTRI; PMID 17330857]
18. Myt1 (Myelin transcription factor 1) induces transcription of Pten [ExTRI; PMID 24828497]
19. Nfatc1 induces transcription of Pten [ExTRI, ReMap, DoRothEA confidence D; PMID 21148296]
20. Nfatc4 (Nuclear factor of activated T-cells, cytoplasmic 4) induces transcription of Pten [ExTRI; PMID 21148296]
21. Runx1 induces transcription of Pten [ExTRI; PMID 22934838]
22. Tbx3 (T-box transcription factor TBX3) represses transcription of Pten [ExTRI; PMID 23082988]
23. Tp63 (Tumor protein 63) induces transcription of Pten [ExTRI; PMID 21637289]
24. Tp73 (Tumor protein p73) induces transcription of Pten [ExTRI; PMID 19173293]
25. Tsc22d1 induces transcription of Pten [ExTRI; PMID 19648120]
26. Vdr (Vitamin D3 receptor) induces transcription of Pten [GEREDB, PAZAR, DoRothEA confidence D; PMID 20089040]
27. Transcription factors without a cited paper, each regulates transcription of Pten: Cebpa, E2f4, Ets1, Fos, Foxa1, Foxp1, Prdm14, Stat1, Tfap2c [PAZAR, DoRothEA confidence D]; Cebpg, Nr4a1, Tbp [ReMap, DoRothEA confidence D]; Jund, Zeb1 [ENCODE-proximal]; Tal1 [ARACNe-GTEx, PAZAR, DoRothEA confidence D]
28. Phosphorylation at Ser229 by Rhoa [REACH; PMID 24830552, 26339505]
29. Phosphorylation at Thr319 by Rhoa [REACH; PMID 24830552]
30. Phosphorylation at Thr321 by Rhoa [REACH; PMID 24830552, 26339505]
31. Phosphorylation at Tyr336 by Ptk2 [REACH, Sparser; PMID 26284192, 28848709, 28881794]; Src [REACH; PMID 24830552]; Ptp4a2 [REACH; PMID 32788364]
32. Phosphorylation at Thr366 by Lep [REACH, Sparser; PMID 19208634]; Csnk1d [REACH; PMID 18262492]; Mtor [REACH; PMID 33039560]
33. Phosphorylation at Ser370 by Gsk3b [REACH; PMID 16107342, 22902055, 26339505]; Stk11 [REACH; PMID 32532965]; Lep [REACH, Sparser; PMID 19208634]; Csnk1d [REACH; PMID 18262492]; Csnk1e [REACH; PMID 18262492]; Csnk2b [Reactome]
34. Phosphorylation at Ser380 by Atm [KEA; PMID 17570479]; Nop53 [REACH; PMID 24830552]; Lipg [REACH; PMID 29234703]; Ptgs2 [REACH; PMID 20854947]; Csnk2b [Reactome]
35. Phosphorylation at Thr382 by Ptgs2 [REACH; PMID 20854947]; Csnk2b [Reactome]
36. Phosphorylation at Thr383 by Rock1 [REACH; PMID 24867289]; Csnk2b [Reactome]
37. Phosphorylation at Ser385 by Plk1 [Sparser; PMID 25252916]; Lep [REACH, RLIMS-P, Sparser; PMID 19208634]; Csnk2b [Reactome]